L-tryptophan biosynthesis in Oppiella nova

Class: Amino-acid biosynthesis. Proteins placed by automatic annotation (unreviewed entries).

Sub-pathway: L-tryptophan from chorismate
Step 1 of 5: anthranilate synthase (EC 4.1.3.27). Genes: ONB1V03_LOCUS2807 (A0A7R9QCK7)
  chorismate + L-glutamine = anthranilate + pyruvate + L-glutamate + H(+) [RHEA:21732]
Step 4 of 5: indole-3-glycerol-phosphate synthase (EC 4.1.1.48). Genes: ONB1V03_LOCUS572 (A0A7R9L8R6)
  1-(2-carboxyphenylamino)-1-deoxy-D-ribulose 5-phosphate + H(+) = (1S,2R)-1-C-(indol-3-yl)glycerol 3-phosphate + CO2 + H2O [RHEA:23476]
Step 5 of 5: tryptophan synthase (EC 4.2.1.20). Genes: ONB1V03_LOCUS280 (A0A7R9QA38)
  (1S,2R)-1-C-(indol-3-yl)glycerol 3-phosphate + L-serine = D-glyceraldehyde 3-phosphate + L-tryptophan + H2O [RHEA:10532]
